# Gucy2e
Organism: Rattus norvegicus (translated from human by orthology)
Identifier: P51840
Protein name: Retinal guanylyl cyclase 1

Regulation collected from pathway and interaction resources:
- A6JIK4 activates Gucy2e [Guide2Pharma, HPRD, Wang, scConnect; PMID 9931003]
- A6JIK6 activates Gucy2e [Guide2Pharma, HPRD, Wang, scConnect; PMID 9931003]
- Guca2b (Guanylate cyclase activator 2B) acts on Gucy2e [CellTalkDB, Cellinker, Fantom5, HPRD, Ramilowski2015, connectomeDB2020, iTALK; PMID 9698373]
- Rgs9 inhibits Gucy2e [HPRD, Wang; PMID 11485301]
- Signalling regulators without a cited paper, each activates Gucy2e: Ncald [KEGG]
- Phosphorylation at Ser530 by Gucy2e [PhosphoSite]
- Phosphorylation at Ser532 by Gucy2e [PhosphoSite]
- Phosphorylation at Ser533 by Gucy2e [PhosphoSite]
- Phosphorylation at Ser538 by Gucy2e [PhosphoSite]
- Binding partners, no direction known: Fyn [DOMINO, SPIKE; PMID 17474147]